# Lipid metabolism > lipid trafficking > fatty acid export protein (FAX)

Organism: Calamus simplicifolius
Source: MapMan bin assignment (PLAZA 5.0)

Genes assigned to this bin (5):
CALSI_Maker00001051, CALSI_Maker00006858, CALSI_Maker00034903, CALSI_Maker00035214, CALSI_Maker00043752

Identifier: 5.8.3
Parent bin: Lipid metabolism > lipid trafficking
